CMP-3-deoxy-D-manno-octulosonate biosynthesis in Tenebrionibacter intestinalis

Class: Nucleotide-sugar biosynthesis. Proteins placed by automatic annotation (unreviewed entries).

Sub-pathway: CMP-3-deoxy-D-manno-octulosonate from 3-deoxy-D-manno-octulosonate and CTP
Step 1 of 1: 3-deoxy-manno-octulosonate cytidylyltransferase (EC 2.7.7.38). Genes: kdsB (JJB97_05275, A0A8K0V460)
  3-deoxy-alpha-D-manno-oct-2-ulosonate + CTP = CMP-3-deoxy-beta-D-manno-octulosonate + diphosphate [RHEA:23448]
